Organism: Zea mays Oh43
Source: MaizeGDB_E2P2_Oh43 E2P2 pathway table (computationally predicted pathway/genome database)

Steps:
1. β-D-fructofuranose 6-phosphate + D-glyceraldehyde 3-phosphate <=> D-erythrose 4-phosphate + D-xylulose 5-phosphate (EC 2.2.1.1)
   enzyme: transketolase, encoded by Zm00039ab087520, Zm00039ab385920
2. β-D-fructofuranose 6-phosphate + D-erythrose 4-phosphate <=> D-sedoheptulose 7-phosphate + D-glyceraldehyde 3-phosphate (EC 2.2.1.2)
   enzyme: transaldolase, encoded by Zm00039ab144350, Zm00039ab174620, Zm00039ab371970
3. D-sedoheptulose 7-phosphate + D-glyceraldehyde 3-phosphate <=> D-ribose 5-phosphate + D-xylulose 5-phosphate (EC 2.2.1.1)
   enzyme: transketolase, encoded by Zm00039ab087520, Zm00039ab385920
4. D-ribose 5-phosphate <=> D-ribulose 5-phosphate (EC 5.3.1.6)
   enzyme: ribose-5-phosphate isomerase, encoded by Zm00039ab029810, Zm00039ab164480, Zm00039ab218330, Zm00039ab307140
5. D-xylulose 5-phosphate <=> D-ribulose 5-phosphate (EC 5.1.3.1)
   enzyme: ribulose-phosphate 3-epimerase, encoded by Zm00039ab005660, Zm00039ab324560, Zm00039ab410460
   follows step 3
6. D-ribulose 5-phosphate + ATP => H+ + D-ribulose-1,5-bisphosphate + ADP (EC 2.7.1.19)
   enzyme: phosphoribulokinase, encoded by Zm00039ab072420, Zm00039ab192300, Zm00039ab256810
   follows step 4
7. D-ribulose-1,5-bisphosphate + CO2 + H2O => 2 3-phospho-D-glycerate + 2 H+ (EC 4.1.1.39)
   enzyme: ribulose-bisphosphate carboxylase, encoded by Zm00039ab027980, Zm00039ab093320, Zm00039ab131070, Zm00039ab131080, Zm00039ab185970, Zm00039ab186120, Zm00039ab186270, Zm00039ab186280, Zm00039ab186390, Zm00039ab186400, Zm00039ab186520, Zm00039ab186530, Zm00039ab186680, Zm00039ab186690, Zm00039ab186840, Zm00039ab186960, Zm00039ab191650, Zm00039ab201440, Zm00039ab287530, Zm00039ab444760, Zm00039ab444770, Zm00039ab445100, Zm00039ab445260, Zm00039ab445550, Zm00039ab445560, Zm00039ab445970, Zm00039ab448350, Zm00039ab448370
8. 3-phospho-D-glycerate <=> 2-phospho-D-glycerate (EC 5.4.2.12)
   enzyme: phosphoglycerate mutase (2,3-diphosphoglycerate-independent), encoded by Zm00039ab016180, Zm00039ab053260, Zm00039ab124300, Zm00039ab139350, Zm00039ab151250, Zm00039ab195660, Zm00039ab237520, Zm00039ab294070, Zm00039ab345060, Zm00039ab376820, Zm00039ab419340
9. 2-phospho-D-glycerate <=> phosphoenolpyruvate + H2O (EC 4.2.1.11)
   enzyme: phosphopyruvate hydratase, encoded by Zm00039ab000320, Zm00039ab012210, Zm00039ab027470, Zm00039ab081230, Zm00039ab099090, Zm00039ab129020, Zm00039ab251810, Zm00039ab275060, Zm00039ab317760, Zm00039ab385780, Zm00039ab406050, Zm00039ab431050, Zm00039ab431150
   follows step 7
10. H+ + phosphoenolpyruvate + ADP => pyruvate + ATP (EC 2.7.1.40)
   enzyme: pyruvate kinase, encoded by Zm00039ab024500, Zm00039ab052440, Zm00039ab061280, Zm00039ab066490, Zm00039ab130140, Zm00039ab154020, Zm00039ab159660, Zm00039ab170380, Zm00039ab200780, Zm00039ab250050, Zm00039ab307360, Zm00039ab378990, Zm00039ab398520, Zm00039ab414900, Zm00039ab443200
   follows step 7

Genes (82): Zm00039ab087520, Zm00039ab385920, Zm00039ab144350, Zm00039ab174620, Zm00039ab371970, Zm00039ab029810, Zm00039ab164480, Zm00039ab218330, Zm00039ab307140, Zm00039ab005660, Zm00039ab324560, Zm00039ab410460, Zm00039ab072420, Zm00039ab192300, Zm00039ab256810, Zm00039ab027980, Zm00039ab093320, Zm00039ab131070, Zm00039ab131080, Zm00039ab185970, Zm00039ab186120, Zm00039ab186270, Zm00039ab186280, Zm00039ab186390, Zm00039ab186400, Zm00039ab186520, Zm00039ab186530, Zm00039ab186680, Zm00039ab186690, Zm00039ab186840, Zm00039ab186960, Zm00039ab191650, Zm00039ab201440, Zm00039ab287530, Zm00039ab444760, Zm00039ab444770, Zm00039ab445100, Zm00039ab445260, Zm00039ab445550, Zm00039ab445560, Zm00039ab445970, Zm00039ab448350, Zm00039ab448370, Zm00039ab016180, Zm00039ab053260, Zm00039ab124300, Zm00039ab139350, Zm00039ab151250, Zm00039ab195660, Zm00039ab237520, Zm00039ab294070, Zm00039ab345060, Zm00039ab376820, Zm00039ab419340, Zm00039ab000320, Zm00039ab012210, Zm00039ab027470, Zm00039ab081230, Zm00039ab099090, Zm00039ab129020, Zm00039ab251810, Zm00039ab275060, Zm00039ab317760, Zm00039ab385780, Zm00039ab406050, Zm00039ab431050, Zm00039ab431150, Zm00039ab024500, Zm00039ab052440, Zm00039ab061280, Zm00039ab066490, Zm00039ab130140, Zm00039ab154020, Zm00039ab159660, Zm00039ab170380, Zm00039ab200780, Zm00039ab250050, Zm00039ab307360, Zm00039ab378990, Zm00039ab398520, Zm00039ab414900, Zm00039ab443200

The pathway described above is: Rubisco shunt

Identifier: PWY-5723
Pathway class: Generation of Precursor Metabolites and Energy
Linked pathways: pyruvate -> pyruvate decarboxylation to acetyl CoA
Evidence in the reference record: computational

Summary (from the reference record of this pathway):
Oil is a major carbon reserve in most plant seeds. Conversion of carbohydrates to oil is generally achieved by glycolysis I (from glucose 6-phosphate) and glycolysis IV (plant cytosol). Pyruvate, the end product of glycolysis, is further decarboxylated to acetyl-CoA, the precursor for fatty acid and oil biosynthesis. However, in the process, one-third of carbon is lost as CO2. An elegant experiment recently reported by Schwender et. al.[PMID 15592419], illustrated the existence of a Rubisco shunt. Comparing to glycolysis, the Rubisco shunt results in an increase of carbon conversion efficiency, yielding 20% more acetyl-CoA with 40% less carbon loss. They further showed that in oilseed rape, the Rubisco shunt is responsible for the production of 37% -75% of phosphoglycerate in the developing embryo. There are three stages in the Rubisco shunt. Stage I is composed of the non-oxidative pentose phosphate pathway (in reverse direction of what is shown in pentose phosphate pathway (non-oxidative branch)), where a series re-arrangement of carbon skeleton converts the six-carbon sugar fructose-6-phosphate to the five-carbon sugar ribulose-5-phosphate. Ribulose-5-phosphate is further converted to ribulose-1,5-bisphosphate. The net change is: 5 fructose-6-phosphate = 6 ribulose-1,5-bisphosphate Stage II is catalyzed by the carboxylase activity of Rubisco, which fixes one molecule CO2 with one molecule ribulose-1,5-bisphosphate yielding two molecules three-carbon phosphoglycerate. The net change is: 6 ribulose-1,5-bisphosphate + 6 CO2 = 12 phosphoglycerate In stage III, phosphoglycerate is converted to pyruvate via the later steps of glycolysis. Pyruvate is further metabolized to acetyl-CoA which fuels fatty acid biosynthesis (fatty acid biosynthesis initiation I and seed oil (diacylglycerol and triacylglycerol biosynthesis) accumulation. The net change is: 12 phosphoglycerate = 12 acetyl-CoA + 12 CO2 Overall, the net carbon stoichiometry via Rubisco shunt is: 5 fructose-6-phosphate = 12 acetyl-CoA + 6 CO2 Comparing to glycolysis: 5 fructose-6-phosphate = 10 acetyl-CoA + 10 CO2 Thus Rubisco shunt allows the conversion of carbohydrate into 20% more acetyl-CoA than glycolysis, and has 40% less carbon loss as CO2. Note that there is no active Calvin-Benson-Bassham cycle following the Rubisco step in developing seeds. This allows the continuation of Rubisco shunt to stage III. The whole pathway is located in the plastid.
